Ethanolamine degradation in Methylovulum psychrotolerans

Class: Amine and polyamine degradation. Proteins placed by automatic annotation (unreviewed entries).

Member: ethanolamine ammonia-lyase (EC 4.3.1.7). Genes: eutC (AADEFJLK_00338, A0A2S5CRA0), eutB (AADEFJLK_00337, A0A2S5CRE4)
  ethanolamine = acetaldehyde + NH4(+) [RHEA:15313]
